L-methionine biosynthesis via de novo pathway in Natronincola peptidivorans

Class: Amino-acid biosynthesis. Proteins placed by automatic annotation (unreviewed entries).

Sub-pathway: L-homoserine from L-aspartate
Step 1 of 3: aspartate kinase (EC 2.7.2.4). Genes: SAMN05660297_00847 (A0A1I0A2L8), SAMN05660297_02963 (A0A1I0FXC6), SAMN05660297_03200 (A0A1I0GH88)
  L-aspartate + ATP = 4-phospho-L-aspartate + ADP [RHEA:23776]
Step 2 of 3: aspartate-semialdehyde dehydrogenase (EC 1.2.1.11). Genes: asd (SAMN05660297_02967, A0A1I0FVH6)
  L-aspartate 4-semialdehyde + phosphate + NADP(+) = 4-phospho-L-aspartate + NADPH + H(+) [RHEA:24284]
Step 3 of 3: homoserine dehydrogenase (EC 1.1.1.3). Genes: SAMN05660297_00993 (A0A1I0APT1), SAMN05660297_02606 (A0A1I0EXG6)
  L-homoserine + NADP(+) = L-aspartate 4-semialdehyde + NADPH + H(+) [RHEA:15761]

Sub-pathway: L-methionine from L-homocysteine (MetH route)
Step 1 of 1: methionine synthase (EC 2.1.1.13). Genes: SAMN05660297_01852 (A0A1I0D617)
  (6S)-5-methyl-5,6,7,8-tetrahydrofolate + L-homocysteine = (6S)-5,6,7,8-tetrahydrofolate + L-methionine [RHEA:11172]

Sub-pathway: O-acetyl-L-homoserine from L-homoserine
Step 1 of 1: homoserine O-acetyltransferase (EC 2.3.1.31). Genes: metAA (SAMN05660297_01027, A0A1I0APJ4)
  L-homoserine + acetyl-CoA = O-acetyl-L-homoserine + CoA [RHEA:13701]
